# Pentose phosphate pathway - Pseudomonas sichuanensis
KEGG pathway psih00030
Organism: Pseudomonas sichuanensis (Prokaryotes > Bacteria > other Gammaproteobacteria > Pseudomonas)
Derived from the reference map by orthology, which does not show that the pathway is active here.
Class: Metabolism > Carbohydrate metabolism

Pentose phosphate pathway (Pentose phosphate cycle) (module M00004, complete in this genome)
Step 1: beta-D-Glucose 6-phosphate => D-Glucono-1,5-lactone 6-phosphate. beta-D-Glucose 6-phosphate + NADP+ <=> D-Glucono-1,5-lactone 6-phosphate + NADPH + H+ (R02736, EC 1.1.1.363, 1.1.1.49). Catalysed by glucose-6-phosphate 1-dehydrogenase: zwf (LOY51_10255), zwf (LOY51_21335), zwf (LOY51_26660). Alternatively: beta-D-Glucose 6-phosphate + NAD+ <=> D-Glucono-1,5-lactone 6-phosphate + NADH + H+ (R10907, EC 1.1.1.363). Catalysed by glucose-6-phosphate 1-dehydrogenase: zwf.
Step 2: D-Glucono-1,5-lactone 6-phosphate => 6-Phospho-D-gluconate. D-Glucono-1,5-lactone 6-phosphate + H2O <=> 6-Phospho-D-gluconate (R02035, EC 3.1.1.31). Catalysed by 6-phosphogluconolactonase: pgl (LOY51_21330); 6-phosphogluconolactonase: LOY51_08375.
Step 3: 6-Phospho-D-gluconate => D-Ribulose 5-phosphate. 6-Phospho-D-gluconate + NADP+ <=> D-Ribulose 5-phosphate + CO2 + NADPH + H+ (R01528, EC 1.1.1.44). Catalysed by 6-phosphogluconate dehydrogenase: gnd (LOY51_10250). Alternatively: 6-Phospho-D-gluconate + NAD+ <=> D-Ribulose 5-phosphate + CO2 + NADH + H+ (R10221, EC 1.1.1.343). Catalysed by 6-phosphogluconate dehydrogenase: gnd.
Step 4: D-Ribulose 5-phosphate <=> D-Xylulose 5-phosphate (R01529, EC 5.1.3.1). Catalysed by ribulose-phosphate 3-epimerase: rpe (LOY51_02335).
Step 5: From the product of step 3: D-Ribulose 5-phosphate <=> D-Ribose 5-phosphate. D-Ribose 5-phosphate <=> D-Ribulose 5-phosphate (R01056, EC 5.3.1.6). Catalysed by ribose 5-phosphate isomerase A: rpiA (LOY51_25740).
Step 6: D-Ribose 5-phosphate + D-Xylulose 5-phosphate <=> Sedoheptulose 7-phosphate + D-Glyceraldehyde 3-phosphate. Sedoheptulose 7-phosphate + D-Glyceraldehyde 3-phosphate <=> D-Ribose 5-phosphate + D-Xylulose 5-phosphate (R01641, EC 2.2.1.1). Catalysed by transketolase: tkt (LOY51_24625).
Step 7: Sedoheptulose 7-phosphate + D-Glyceraldehyde 3-phosphate <=> D-Erythrose 4-phosphate + D-Fructose 6-phosphate (R08575, EC 2.2.1.2). Catalysed by transaldolase: tal (LOY51_09335).
Step 8: D-Erythrose 4-phosphate + D-Xylulose 5-phosphate <=> D-Fructose 6-phosphate + D-Glyceraldehyde 3-phosphate. D-Fructose 6-phosphate + D-Glyceraldehyde 3-phosphate <=> D-Erythrose 4-phosphate + D-Xylulose 5-phosphate (R01067, EC 2.2.1.1). Catalysed by transketolase: tkt.
Step 9: D-Fructose 6-phosphate <=> alpha-D-Glucose 6-phosphate. alpha-D-Glucose 6-phosphate <=> D-Fructose 6-phosphate (R13199, EC 5.3.1.9). Catalysed by glucose-6-phosphate isomerase: pgi (LOY51_03895).
Step 10: alpha-D-Glucose 6-phosphate <=> beta-D-Glucose 6-phosphate (R02739, EC 5.3.1.9). Catalysed by glucose-6-phosphate isomerase: pgi.

Entner-Doudoroff pathway, glucose-6P => glyceraldehyde-3P + pyruvate (module M00008, complete in this genome)
Step 1: beta-D-Glucose 6-phosphate => D-Glucono-1,5-lactone 6-phosphate. Reaction R02736 (zwf), as in step 1 of module M00004.
Step 2: D-Glucono-1,5-lactone 6-phosphate => 6-Phospho-D-gluconate. Reaction R02035 (pgl, LOY51_08375), as in step 2 of module M00004.
Step 3: 6-Phospho-D-gluconate => 2-Dehydro-3-deoxy-6-phospho-D-gluconate. 6-Phospho-D-gluconate <=> 2-Dehydro-3-deoxy-6-phospho-D-gluconate + H2O (R02036, EC 4.2.1.12). Catalysed by phosphogluconate dehydratase: edd (LOY51_21395).
Step 4: 2-Dehydro-3-deoxy-6-phospho-D-gluconate <=> D-Glyceraldehyde 3-phosphate + Pyruvate (R05605, EC 4.1.2.14). Catalysed by 2-dehydro-3-deoxyphosphogluconate aldolase / (4S)-4-hydroxy-2-oxoglutarate aldolase: LOY51_21325.

Further reactions
  D-Fructose 1,6-bisphosphate <=> D-Glyceraldehyde 3-phosphate. D-Fructose 1,6-bisphosphate <=> Glycerone phosphate + D-Glyceraldehyde 3-phosphate (R01068, EC 4.1.2.13). Catalysed by fructose-bisphosphate aldolase, class II: fba (LOY51_24600).
  D-Ribose 5-phosphate <=> 5-Phospho-alpha-D-ribose 1-diphosphate. ATP + D-Ribose 5-phosphate <=> AMP + 5-Phospho-alpha-D-ribose 1-diphosphate (R01049, EC 2.7.6.1). Catalysed by ribose-phosphate pyrophosphokinase: LOY51_22980.
  D-Glyceraldehyde 3-phosphate => 3-Phospho-D-glycerate. D-Glyceraldehyde 3-phosphate + NADP+ + H2O <=> 3-Phospho-D-glycerate + NADPH + H+ (R01058, EC 1.2.1.9). Catalysed by glyceraldehyde-3-phosphate dehydrogenase (NADP+): LOY51_12490.
  D-Fructose 1,6-bisphosphate => D-Fructose 6-phosphate. D-Fructose 1,6-bisphosphate + H2O <=> D-Fructose 6-phosphate + Orthophosphate (R00762, EC 3.1.3.11). Catalysed by fructose-1,6-bisphosphatase I: LOY51_25010.
  alpha-D-Glucose 6-phosphate <=> beta-D-Fructose 6-phosphate (R02740, EC 5.3.1.9). Catalysed by glucose-6-phosphate isomerase: pgi.
  D-Gluconic acid => 6-Phospho-D-gluconate. ATP + D-Gluconic acid <=> ADP + 6-Phospho-D-gluconate (R01737, EC 2.7.1.12). Catalysed by gluconokinase: LOY51_14235.
  D-Gluconic acid <=> 2-Keto-D-gluconic acid. D-Gluconic acid + NADP+ <=> 2-Keto-D-gluconic acid + NADPH + H+ (R01739, EC 1.1.1.215). Catalysed by glyoxylate/hydroxypyruvate/2-ketogluconate reductase: LOY51_04575.
  D-Gluconic acid => 2-Keto-D-gluconic acid. D-Gluconic acid + FAD <=> 2-Keto-D-gluconic acid + FADH2 (R01741, EC 1.1.99.3). Catalysed by gluconate 2-dehydrogenase (acceptor) , cytochrome c subunit: LOY51_10330.
  D-Glycerate => 2-Phospho-D-glycerate. D-Glycerate + ATP <=> 2-Phospho-D-glycerate + ADP (R08572, EC 2.7.1.165). Catalysed by glycerate 2-kinase: LOY51_08675.
  D-Ribose <=> D-Ribose 5-phosphate. ATP + D-Ribose <=> ADP + D-Ribose 5-phosphate (R01051, EC 2.7.1.15). Catalysed by ribokinase: rbsK (LOY51_17860).
  alpha-D-Ribose 1-phosphate <=> D-Ribose 5-phosphate (R01057, EC 5.4.2.2). Catalysed by phosphoglucomutase: pgm (LOY51_14635).
  2-Amino-2-deoxy-D-gluconate => 2-Dehydro-3-deoxy-D-gluconate. 2-Amino-2-deoxy-D-gluconate <=> 2-Dehydro-3-deoxy-D-gluconate + Ammonia (R01544, EC 4.3.1.9). Catalysed by glucosaminate ammonia-lyase: trxB (LOY51_22630).
  Deoxyribose <=> 2-Deoxy-D-ribose 5-phosphate. 2-Deoxy-D-ribose 5-phosphate + ADP <=> Deoxyribose + ATP (R02750, EC 2.7.1.15). Catalysed by ribokinase: rbsK.
  D-Glucose => D-Glucono-1,5-lactone. D-Glucose + Ubiquinone <=> D-Glucono-1,5-lactone + Ubiquinol (R06620, EC 1.1.5.2). Catalysed by quinoprotein glucose dehydrogenase: LOY51_05600.
  D-Ribose 1,5-bisphosphate => 5-Phospho-alpha-D-ribose 1-diphosphate. D-Ribose 1,5-bisphosphate + ATP <=> 5-Phospho-alpha-D-ribose 1-diphosphate + ADP (R06836, EC 2.7.4.23). Catalysed by ribose 1,5-bisphosphokinase: phnN (LOY51_19620).

Modules complete in this genome
  Pentose phosphate pathway (Pentose phosphate cycle) (M00004)
  PRPP biosynthesis, ribose-5P => PRPP (M00005)
  Pentose phosphate pathway, oxidative phase, glucose-6P => ribulose-5P (M00006)
  Pentose phosphate pathway, non-oxidative phase, fructose-6P => ribose-5P (M00007)
  Entner-Doudoroff pathway, glucose-6P => glyceraldehyde-3P + pyruvate (M00008)
